Pathway: Pyrimidine metabolism - Brevibacillus sedimenti
KEGG pathway ased00240
Organism: Brevibacillus sedimenti (Prokaryotes > Bacteria > Bacilli > Brevibacillus)
Derived from the reference map by orthology, which does not show that the pathway is active here.
Class: Metabolism > Nucleotide metabolism

Pyrimidine degradation, uracil => beta-alanine, thymine => 3-aminoisobutanoate (module M00046, complete in this genome)
1) Uracil <=> 5,6-Dihydrouracil. 5,6-Dihydrouracil + NAD+ <=> Uracil + NADH + H+ (R00977, EC 1.3.1.1). Catalysed by dihydropyrimidine dehydrogenase (NAD+) subunit PreT: IRT44_15575; dihydropyrimidine dehydrogenase (NAD+) subunit PreA: preA (IRT44_15570).
2) 5,6-Dihydrouracil <=> 3-Ureidopropionate. 5,6-Dihydrouracil + H2O <=> 3-Ureidopropionate (R02269, EC 3.5.2.2). Catalysed by dihydropyrimidinase: hydA (IRT44_15565).
3) 3-Ureidopropionate => beta-Alanine. 3-Ureidopropionate + H2O <=> beta-Alanine + CO2 + Ammonia (R00905, EC 3.5.1.6). Catalysed by beta-ureidopropionase: IRT44_15560.
4) New starting compound: Thymine <=> (R)-5,6-Dihydrothymine. (R)-5,6-Dihydrothymine + NAD+ <=> Thymine + NADH + H+ (R11026, EC 1.3.1.1). Catalysed by dihydropyrimidine dehydrogenase (NAD+) subunit PreT: IRT44_15575; dihydropyrimidine dehydrogenase (NAD+) subunit PreA: preA.
5) (R)-5,6-Dihydrothymine <=> (R)-3-Ureidoisobutyrate. (R)-5,6-Dihydrothymine + H2O <=> (R)-3-Ureidoisobutyrate (R03055, EC 3.5.2.2). Catalysed by dihydropyrimidinase: hydA.
6) (R)-3-Ureidoisobutyrate => (R)-3-Amino-2-methylpropanoate. (R)-3-Ureidoisobutyrate + H2O <=> (R)-3-Amino-2-methylpropanoate + CO2 + Ammonia (R04666, EC 3.5.1.6). Catalysed by beta-ureidopropionase: IRT44_15560.

Pyrimidine deoxyribonucleotide biosynthesis, UDP => dTTP (module M00938, complete in this genome)
1) UDP => dUDP. dUDP + Thioredoxin disulfide + H2O <=> Thioredoxin + UDP (R02018, EC 1.17.4.1). Catalysed by ribonucleoside-diphosphate reductase alpha chain: IRT44_01690; ribonucleoside-diphosphate reductase beta chain: IRT44_01695.
2) dUDP <=> dUTP. ATP + dUDP <=> ADP + dUTP (R02331, EC 2.7.4.6). Catalysed by nucleoside-diphosphate kinase: ndk (IRT44_14400).
3) dUTP => dUMP. dUTP + H2O <=> dUMP + Diphosphate (R02100, EC 3.6.1.23). Catalysed by dUTP diphosphatase: IRT44_14810.
4) dUMP => dTMP. dUMP + 5,10-Methylenetetrahydrofolate <=> Dihydrofolate + dTMP (R02101, EC 2.1.1.45). Catalysed by thymidylate synthase: IRT44_01325.
5) dTMP => dTDP. ATP + dTMP <=> ADP + dTDP (R02094, EC 2.7.4.9). Catalysed by dTMP kinase: IRT44_05550.
6) dTDP <=> dTTP. ATP + dTDP <=> ADP + dTTP (R02093, EC 2.7.4.6). Catalysed by nucleoside-diphosphate kinase: ndk.

Pyrimidine ribonucleotide biosynthesis, UMP => UDP/UTP,CDP/CTP (module M00052, complete in this genome)
1) UMP <=> UDP. ATP + UMP <=> ADP + UDP (R00158, EC 2.7.4.22). Catalysed by uridylate kinase: IRT44_16305.
2) UDP <=> UTP. ATP + UDP <=> ADP + UTP (R00156, EC 2.7.4.6). Catalysed by nucleoside-diphosphate kinase: ndk.
3) UTP => CTP. ATP + UTP + Ammonia <=> ADP + Orthophosphate + CTP (R00571, EC 6.3.4.2). Catalysed by CTP synthase: IRT44_04290. Alternatively: ATP + UTP + L-Glutamine + H2O <=> ADP + Orthophosphate + CTP + L-Glutamate (R00573, EC 6.3.4.2). Catalysed by CTP synthase: IRT44_04290.
4) CTP <=> CDP. ATP + CDP <=> ADP + CTP (R00570, EC 2.7.4.6). Catalysed by nucleoside-diphosphate kinase: ndk.

Deoxyribonucleotide biosynthesis, ADP/GDP/CDP/UDP => dATP/dGTP/dCTP/dUTP (module M00053, complete in this genome)
1) ADP => dADP. dADP + Thioredoxin disulfide + H2O <=> Thioredoxin + ADP (R02017, EC 1.17.4.1). Catalysed by ribonucleoside-diphosphate reductase alpha chain: IRT44_01690; ribonucleoside-diphosphate reductase beta chain: IRT44_01695.
2) dADP => dATP. ATP + dADP <=> ADP + dATP (R01137, EC 2.7.4.6). Catalysed by nucleoside-diphosphate kinase: ndk.
3) New starting compound: GDP => dGDP. dGDP + Thioredoxin disulfide + H2O <=> GDP + Thioredoxin (R02019, EC 1.17.4.1). Catalysed by ribonucleoside-diphosphate reductase alpha chain: IRT44_01690; ribonucleoside-diphosphate reductase beta chain: IRT44_01695.
4) dGDP => dGTP. ATP + dGDP <=> ADP + dGTP (R01857, EC 2.7.4.6). Catalysed by nucleoside-diphosphate kinase: ndk.
5) New starting compound: CDP => dCDP. dCDP + Thioredoxin disulfide + H2O <=> Thioredoxin + CDP (R02024, EC 1.17.4.1). Catalysed by ribonucleoside-diphosphate reductase alpha chain: IRT44_01690; ribonucleoside-diphosphate reductase beta chain: IRT44_01695.
6) dCDP <=> dCTP. ATP + dCDP <=> ADP + dCTP (R02326, EC 2.7.4.6). Catalysed by nucleoside-diphosphate kinase: ndk.
7) New starting compound: UDP => dUDP. Reaction R02018 (IRT44_01690, IRT44_01695), as in step 1 of module M00938.
8) dUDP <=> dUTP. Reaction R02331 (ndk), as in step 2 of module M00938.

De novo pyrimidine biosynthesis, glutamine (+ PRPP) => UMP (module M00051, partly present)
1) L-Glutamine => Carbamoyl phosphate. 2 ATP + L-Glutamine + HCO3- + H2O <=> 2 ADP + Orthophosphate + L-Glutamate + Carbamoyl phosphate (R00575, EC 6.3.5.5). Catalysed by carbamoyl-phosphate synthase large subunit: carB (IRT44_03560), carB (IRT44_18180); carbamoyl-phosphate synthase small subunit: IRT44_03565, carA (IRT44_18185).
2) Carbamoyl phosphate => N-Carbamoyl-L-aspartate. Carbamoyl phosphate + L-Aspartate <=> Orthophosphate + N-Carbamoyl-L-aspartate (R01397, EC 2.1.3.2). Catalysed by aspartate carbamoyltransferase catalytic subunit: IRT44_18195.
3) N-Carbamoyl-L-aspartate <=> (S)-Dihydroorotate. (S)-Dihydroorotate + H2O <=> N-Carbamoyl-L-aspartate (R01993, EC 3.5.2.3). Catalysed by dihydroorotase: IRT44_11080, IRT44_18190.
4) (S)-Dihydroorotate <=> Orotate. (S)-Dihydroorotate + Quinone <=> Orotate + Hydroquinone (R01868, EC 1.3.5.2). Catalysed by dihydroorotate dehydrogenase: IRT44_02635.
5) Orotate + 5-Phospho-alpha-D-ribose 1-diphosphate <=> Orotidine 5'-phosphate. Orotidine 5'-phosphate + Diphosphate <=> Orotate + 5-Phospho-alpha-D-ribose 1-diphosphate (R01870, EC 2.4.2.10). Catalysed by orotate phosphoribosyltransferase: IRT44_18170.
6) Orotidine 5'-phosphate => UMP. Orotidine 5'-phosphate <=> UMP + CO2 (R00965, EC 4.1.1.23). Catalysed by orotidine-5'-phosphate decarboxylase: pyrF (IRT44_18175).

Further reactions
- Uracil => UMP. UMP + Diphosphate <=> Uracil + 5-Phospho-alpha-D-ribose 1-diphosphate (R00966, EC 2.4.2.9). Catalysed by uracil phosphoribosyltransferase: upp (IRT44_04170); pyrimidine operon attenuation protein / uracil phosphoribosyltransferase: pyrR (IRT44_18205).
- UMP => Uridine. UMP + H2O <=> Uridine + Orthophosphate (R00963, EC 3.1.3.5). Catalysed by 5'/3'-nucleotidase: surE (IRT44_00110); 5'-nucleotidase / UDP-sugar diphosphatase: IRT44_11430.
- Uridine => UMP. ATP + Uridine <=> ADP + UMP (R00964, EC 2.7.1.48). Catalysed by uridine kinase: udk (IRT44_11955).
- Uracil <=> Pseudouridine 5'-phosphate. Uracil + D-Ribose 5-phosphate <=> Pseudouridine 5'-phosphate + H2O (R01055, EC 4.2.1.70). Catalysed by pseudouridylate synthase: IRT44_06825.
- Uridine => UMP. UTP + Uridine <=> UDP + UMP (R00967). Catalysed by uridine kinase: udk.
- Uridine => UMP. GTP + Uridine <=> GDP + UMP (R00968, EC 2.7.1.48). Catalysed by uridine kinase: udk.
- Uridine => UMP. ITP + Uridine <=> IDP + UMP (R00970). Catalysed by uridine kinase: udk.
- Uridine <=> Uracil. Uridine + Orthophosphate <=> Uracil + alpha-D-Ribose 1-phosphate (R01876, EC 2.4.2.2, 2.4.2.3). Catalysed by pyrimidine-nucleoside phosphorylase: IRT44_13980; uridine phosphorylase: IRT44_04630.
- Uridine => UMP. dGTP + Uridine <=> dGDP + UMP (R01880). Catalysed by uridine kinase: udk.
- Uridine => UMP. dTTP + Uridine <=> dTDP + UMP (R02097). Catalysed by uridine kinase: udk.
- Uridine => UMP. dCTP + Uridine <=> dCDP + UMP (R02327). Catalysed by uridine kinase: udk.
- Uridine => UMP. dUTP + Uridine <=> dUDP + UMP (R02332). Catalysed by uridine kinase: udk.
- dUMP => dUDP. ATP + dUMP <=> ADP + dUDP (R02098, EC 2.7.4.9). Catalysed by dTMP kinase: IRT44_05550.
- dUMP => Deoxyuridine. dUMP + H2O <=> Deoxyuridine + Orthophosphate (R02102, EC 3.1.3.5). Catalysed by 5'/3'-nucleotidase: surE; 5'-nucleotidase / UDP-sugar diphosphatase: IRT44_11430.
- Deoxyuridine => dUMP. ATP + Deoxyuridine <=> ADP + dUMP (R02099, EC 2.7.1.21). Catalysed by thymidine kinase: IRT44_04235.
- Deoxyuridine <=> Uracil. Deoxyuridine + Orthophosphate <=> Uracil + 2-Deoxy-D-ribose 1-phosphate (R02484, EC 2.4.2.2, 2.4.2.3). Catalysed by pyrimidine-nucleoside phosphorylase: IRT44_13980; uridine phosphorylase: IRT44_04630.
- dTMP => Thymidine. dTMP + H2O <=> Thymidine + Orthophosphate (R01569, EC 3.1.3.5). Catalysed by 5'/3'-nucleotidase: surE; 5'-nucleotidase / UDP-sugar diphosphatase: IRT44_11430.
- Thymidine => dTMP. ATP + Thymidine <=> ADP + dTMP (R01567, EC 2.7.1.21). Catalysed by thymidine kinase: IRT44_04235.
- Thymidine <=> Thymine + 2-Deoxy-D-ribose 1-phosphate. Thymidine + Orthophosphate <=> Thymine + 2-Deoxy-D-ribose 1-phosphate (R01570, EC 2.4.2.2). Catalysed by pyrimidine-nucleoside phosphorylase: IRT44_13980.
- dTTP => dTMP. dTTP + H2O <=> dTMP + Diphosphate (R11323, EC 3.6.1.-). Catalysed by nucleoside triphosphate pyrophosphatase: maf (IRT44_11550).
- UTP => UMP. UTP + H2O <=> UMP + Diphosphate (R00662, EC 3.6.1.-). Catalysed by nucleoside triphosphate pyrophosphatase: maf.
- CTP => CMP. CTP + H2O <=> CMP + Diphosphate (R00515, EC 3.6.1.-). Catalysed by nucleoside triphosphate pyrophosphatase: maf.
- Cytosine <=> Cytidine. Cytidine + Orthophosphate <=> Cytosine + alpha-D-Ribose 1-phosphate (R02296, EC 2.4.2.2). Catalysed by pyrimidine-nucleoside phosphorylase: IRT44_13980.
- Cytidine => CMP. ATP + Cytidine <=> ADP + CMP (R00513, EC 2.7.1.48). Catalysed by uridine kinase: udk.
- CMP => Cytidine. CMP + H2O <=> Cytidine + Orthophosphate (R00511, EC 3.1.3.5). Catalysed by 5'/3'-nucleotidase: surE; 5'-nucleotidase / UDP-sugar diphosphatase: IRT44_11430.
- Cytidine => CMP. UTP + Cytidine <=> UDP + CMP (R00516). Catalysed by uridine kinase: udk.
- CMP <=> CDP. ATP + CMP <=> ADP + CDP (R00512, EC 2.7.4.25). Catalysed by CMP/dCMP kinase: IRT44_14250.
- dCMP => dUMP. dCMP + H2O <=> dUMP + Ammonia (R01663, EC 3.5.4.12). Catalysed by dCMP deaminase: IRT44_12275.
- dCMP => Deoxycytidine. dCMP + H2O <=> Deoxycytidine + Orthophosphate (R01664, EC 3.1.3.5). Catalysed by 5'/3'-nucleotidase: surE; 5'-nucleotidase / UDP-sugar diphosphatase: IRT44_11430.
- Deoxycytidine => dCMP. ATP + Deoxycytidine <=> ADP + dCMP (R01666, EC 2.7.1.74). Catalysed by deoxyadenosine/deoxycytidine kinase: IRT44_12900.
- dCMP <=> dCDP. ATP + dCMP <=> ADP + dCDP (R01665, EC 2.7.4.25). Catalysed by CMP/dCMP kinase: IRT44_14250.
- 2'-Deoxy-5-hydroxymethylcytidine-5'-diphosphate => 2'-Deoxy-5-hydroxymethylcytidine-5'-triphosphate. 2'-Deoxy-5-hydroxymethylcytidine-5'-diphosphate + ATP <=> 2'-Deoxy-5-hydroxymethylcytidine-5'-triphosphate + ADP (R00139, EC 2.7.4.6). Catalysed by nucleoside-diphosphate kinase: ndk.
- Deoxycytidine => Deoxyuridine. Deoxycytidine + H2O <=> Deoxyuridine + Ammonia (R02485, EC 3.5.4.5). Catalysed by cytidine deaminase: IRT44_12520.
- Cytidine => CMP. GTP + Cytidine <=> GDP + CMP (R00517, EC 2.7.1.48). Catalysed by uridine kinase: udk.
- Cytidine => CMP. dATP + Cytidine <=> dADP + CMP (R01548). Catalysed by uridine kinase: udk.
- Cytidine => Uridine. Cytidine + H2O <=> Uridine + Ammonia (R01878, EC 3.5.4.5). Catalysed by cytidine deaminase: IRT44_12520.
- Cytidine => CMP. dGTP + Cytidine <=> dGDP + CMP (R02091). Catalysed by uridine kinase: udk.
- Cytidine => CMP. dCTP + Cytidine <=> dCDP + CMP (R02371). Catalysed by uridine kinase: udk.
- Cytidine => CMP. dUTP + Cytidine <=> dUDP + CMP (R02372). Catalysed by uridine kinase: udk.
- 2',3'-Cyclic UMP => 3'-UMP. 2',3'-Cyclic UMP + H2O <=> 3'-UMP (R03538, EC 3.1.4.16). Catalysed by 2',3'-cyclic-nucleotide 2'-phosphodiesterase / 3'-nucleotidase: IRT44_11685; 2',3'-cyclic-nucleotide 2'-phosphodiesterase: IRT44_16035.
- 3'-UMP => Uridine. 3'-UMP + H2O <=> Uridine + Orthophosphate (R01877, EC 3.1.3.6). Catalysed by 2',3'-cyclic-nucleotide 2'-phosphodiesterase / 3'-nucleotidase: IRT44_11685; 5'/3'-nucleotidase: surE.
- 2',3'-Cyclic CMP => 3'-CMP. 2',3'-Cyclic CMP + H2O <=> 3'-CMP (R03929, EC 3.1.4.16). Catalysed by 2',3'-cyclic-nucleotide 2'-phosphodiesterase / 3'-nucleotidase: IRT44_11685; 2',3'-cyclic-nucleotide 2'-phosphodiesterase: IRT44_16035.
- 3'-CMP => Cytidine. 3'-CMP + H2O <=> Cytidine + Orthophosphate (R02370, EC 3.1.3.6). Catalysed by 2',3'-cyclic-nucleotide 2'-phosphodiesterase / 3'-nucleotidase: IRT44_11685; 5'/3'-nucleotidase: surE.

Compounds on the reference map, across all species
UDP; DNA; RNA; CMP; CTP; L-Glutamine; UTP; Urea; beta-Alanine; UMP; Uracil; CDP; 5-Phospho-alpha-D-ribose 1-diphosphate; Carbamoyl phosphate; Thymine; Thymidine; 3-Oxopropanoate; dCMP; Orotate; Uridine; (S)-Dihydroorotate; dTDP; dTMP; dUMP; Cytosine; Malonate; 5,6-Dihydrouracil; N-Carbamoyl-L-aspartate; dCTP; dTTP; dUTP; Cytidine; Deoxyuridine; 2-Deoxy-D-ribose 1-phosphate; dCDP; Barbiturate; Deoxycytidine; 3',5'-Cyclic CMP; 3-Hydroxypropanoate; Orotidine 5'-phosphate; Pseudouridine 5'-phosphate; (R)-3-Amino-2-methylpropanoate; dUDP; 3'-UMP; Carbamate; Pseudouridine; Methylmalonate; 2',3'-Cyclic CMP; 2',3'-Cyclic UMP; 5-Methylcytosine; 3-Ureidopropionate; 5-Hydroxymethyldeoxycytidylate; 5-Methylbarbiturate; 3'-CMP; P1,P4-Bis(5'-uridyl) tetraphosphate; 2'-Deoxy-5-hydroxymethylcytidine-5'-diphosphate; 2'-Deoxy-5-hydroxymethylcytidine-5'-triphosphate; 3-Oxo-3-ureidopropanoate; (Z)-3-Ureidoacrylate peracid; (Z)-3-Peroxyaminoacrylate; Aminoacrylate; Ureidoacrylate; 3-Oxo-3-ureidoisobutyrate; (R)-5,6-Dihydrothymine; (R)-3-Ureidoisobutyrate; 3',5'-Cyclic UMP

Modules complete in this genome
- Pyrimidine degradation, uracil => beta-alanine, thymine => 3-aminoisobutanoate (M00046)
- Pyrimidine ribonucleotide biosynthesis, UMP => UDP/UTP,CDP/CTP (M00052)
- Deoxyribonucleotide biosynthesis, ADP/GDP/CDP/UDP => dATP/dGTP/dCTP/dUTP (M00053)
- Pyrimidine deoxyribonucleotide biosynthesis, UDP => dTTP (M00938)

Related pathways
- Pentose phosphate pathway; Arginine biosynthesis; Alanine, aspartate and glutamate metabolism; Valine, leucine and isoleucine degradation; beta-Alanine metabolism
